# Two-component system - Thauera aromatica
KEGG pathway tak02020
Organism: Thauera aromatica (Prokaryotes > Bacteria > Betaproteobacteria > Thauera)
Genes are placed on KEGG's reference pathway by orthology. The organism may not use every step.
Only part of this genome's gene assignments is listed here.
Class: Environmental Information Processing > Signal transduction

[Interactions and regulation (reference wiring, genes placed by orthology)]
Key: -> activation, -| inhibition, => induced expression, =| repressed expression, --- binding, -+- dissociation, ..> indirect effect, -/- lost interaction, ... state change.
Orthophosphate is linked to Tharo_0124 [phoR] (relation type not given)
Nitrate/Nitrite is linked to Tharo_0259 [narX]/Tharo_1731 [narX] (relation type not given)
Potassium cation is linked to Tharo_1973 [envZ] (relation type not given)
Copper is linked to Tharo_1852 [cusS]/Tharo_2417 [cusS] (relation type not given)
L-Noradrenaline/L-Adrenaline -> Tharo_3350 [qseC]
Nitrogen is linked to Tharo_0524 [glnL] and Tharo_3390 [ntrY] (relation type not given)
Succinate/(S)-Malate/L-Aspartate is linked to Tharo_1839 [dctB] (relation type not given)
Tharo_1543 [pilS] -> Tharo_2969 [rpoN] (phosphorylation)
L-Noradrenaline/L-Adrenaline is linked to Tharo_3350 [qseC] (relation type not given)
the complex of Tharo_0397 [cheA] group (Tharo_0397 [cheA], Tharo_1016 [cheA], Tharo_2271 [cheA], Tharo_2533 [cheA]) + Tharo_1013 [mcp]/Tharo_2249 [mcp]/Tharo_2274 [mcp] -> Tharo_1014 [cheB]/Tharo_2266 [cheB] (phosphorylation)
Tharo_1014 [cheB]/Tharo_2266 [cheB] -| Tharo_1013 [mcp]/Tharo_2249 [mcp]/Tharo_2274 [mcp] (demethylation)
Tharo_1015 [cheR] -> Tharo_1013 [mcp]/Tharo_2249 [mcp]/Tharo_2274 [mcp] (methylation)
Succinate/Fumarate is linked to Tharo_0982 [dctS] (relation type not given)
Tetrathionate is linked to Tharo_2253 [ttrS] (relation type not given)

[Genes]
Tharo_2298: Cytochrome c oxidase subunit CcoN [K00404; EC 7.1.1.9]
Tharo_2295: Cytochrome c oxidase subunit CcoP [K00406]
Tharo_1029: Ubiquinol-cytochrome C reductase iron-sulfur subunit [K00411; EC 7.1.1.8]
Tharo_1015: Chemotaxis protein methyltransferase CheR [K00575; EC 2.1.1.80]
Tharo_1121: beta-ketothiolase [K00626; EC 2.3.1.9]
Tharo_1703: beta-ketothiolase BktB [K00626; EC 2.3.1.9]
Tharo_2947: acetyl-CoA acetyltransferase [K00626; EC 2.3.1.9]
Tharo_1092: phosphodiesterase/alkaline phosphatase D [K01113; EC 3.1.3.1]
Tharo_2752: Type II/IV secretion system ATPase TadZ [K02282]
Tharo_0395: Flagellar motor rotation protein MotA [K02556]
Tharo_2761: Flp pilus assembly protein, pilin Flp [K02651]
Tharo_1543: histidine kinase [K02668; EC 2.7.13.3]
Tharo_2969: RNA polymerase sigma-54 factor RpoN [K03092]
Tharo_1013: Methyl-accepting chemotaxis protein [K03406]
Tharo_2249: methyl-accepting chemotaxis protein [K03406]
Tharo_2274: Methyl-accepting chemotaxis protein [K03406]
Tharo_0397: signal transduction histidine kinase CheA [K03407; EC 2.7.13.3]
Tharo_1016: Signal transduction histidine kinase CheA [K03407; EC 2.7.13.3]
Tharo_2271: Signal transduction histidine kinase CheA [K03407; EC 2.7.13.3]
Tharo_2533: chemotaxis protein CheA [K03407; EC 2.7.13.3]
Tharo_1014: Chemotaxis response regulator protein-glutamate methylesterase CheB [K03412; EC 3.1.1.61, 3.5.1.44]
Tharo_2266: Chemotaxis response regulator protein-glutamate methylesterase CheB [K03412; EC 3.1.1.61, 3.5.1.44]
Tharo_0161: iron transport regulator FecR [K07165]
Tharo_2847: Fe2+-dicitrate sensor, membrane component [K07165]
Tharo_0124: Phosphate regulon sensor protein PhoR (SphS) [K07636; EC 2.7.13.3]
Tharo_1973: histidine kinase [K07638; EC 2.7.13.3]
Tharo_1852: Heavy metal sensor histidine kinase [K07644; EC 2.7.13.3]
Tharo_2417: Heavy metal sensor histidine kinase [K07644; EC 2.7.13.3]
Tharo_3350: Sensory histidine kinase QseC [K07645; EC 2.7.13.3]
Tharo_1993: Sensory histidine kinase QseC [K07649; EC 2.7.13.3]
Tharo_0259: nitrate/nitrite sensor protein NarQ-like [K07673; EC 2.7.13.3]
Tharo_1731: Nitrate/nitrite sensor protein [K07673; EC 2.7.13.3]
Tharo_2276: Sensory box histidine kinase [K07675; EC 2.7.13.3]
Tharo_0524: nitrogen regulation protein NtrB [K07708; EC 2.7.13.3]
Tharo_3003: cytochrome c [K08738]
Tharo_1839: Signal transduction histidine kinase [K10125; EC 2.7.13.3]
Tharo_1379: diguanylate cyclase [K11354; EC 2.7.13.3]
Tharo_0983: TRAP-type C4-dicarboxylate transport system, periplasmic component [K11688]
Tharo_1870: TRAP dicarboxylate transporter-DctP subunit [K11688]
Tharo_1247: TRAP dicarboxylate transporter, DctQ subunit [K11689]
Tharo_0246: TRAP dicarboxylate transporter, DctM subunit [K11690]
Tharo_0982: two-component hybrid sensor [K11711; EC 2.7.13.3]
Tharo_2253: histidine kinase [K13040; EC 2.7.13.3]
Tharo_3390: histidine kinase, NtrY-like [K13598; EC 2.7.13.3]
Tharo_0546: sensor histidine kinase [K15011; EC 2.7.13.3]
Tharo_2746: Two-component hybrid sensor and regulator [K20975; EC 2.7.13.3]
